AGORA2 Neisseria mucosa C102: Benzoate degradation
Organism: Neisseria mucosa C102
3 reactions and 3 genes.
Reactions are grouped by the subsystem they have in other AGORA2 strains.

1. 4-oxalocrotonate tautomerase (2HMCOXT), EC 5.3.2.6
   2-Hydroxymuconate <-> 4-Oxalocrotonate  (cytoplasm)
   Genes: HMPREF0604_RS04385
   MetaNetX MNXR59574

2. protocatechuate 3,4-dioxygenase (34DCCBR), EC 1.13.11.3
   Protocatechuate + O2 -> 3-Carboxy-cis,cis-muconate + 2 H+  (cytoplasm)
   Genes: WP_036493731.1
   MetaNetX MNXR4119

3. 4-carboxymuconolactone decarboxylase (CMLDC), EC 4.1.1.44
   2-Carboxy-2,5-dihydro-5-oxofuran-2-acetate + H+ -> 5-Oxo-4,5-dihydrofuran-2-acetate + CO2  (cytoplasm)
   Genes: WP_003749367.1
   MetaNetX MNXR228

Genes: HMPREF0604_RS04385, WP_036493731.1, WP_003749367.1